L-histidine degradation into L-glutamate in Ideonella dechloratans

Class: Amino-acid degradation. Proteins placed by automatic annotation (unreviewed entries).

Sub-pathway: N-formimidoyl-L-glutamate from L-histidine
Step 1 of 3: histidine ammonia-lyase (EC 4.3.1.3). Genes: hutH (F7Q92_08210, A0A643FFK1)
  L-histidine = trans-urocanate + NH4(+) [RHEA:21232]
Step 2 of 3: urocanate hydratase (EC 4.2.1.49). Genes: hutU (F7Q92_08205, A0A643FGI7)
  4-imidazolone-5-propanoate = trans-urocanate + H2O [RHEA:13101]
Step 3 of 3: imidazolonepropionase (EC 3.5.2.7). Genes: hutI (F7Q92_08190, A0A643FCR8)
  4-imidazolone-5-propanoate + H2O = N-formimidoyl-L-glutamate [RHEA:23660]
